Organism: Naasia lichenicola. Proteins placed by automatic annotation (unreviewed entries).

Sub-pathway: L-valine from pyruvate
Step 1 of 4: acetolactate synthase (EC 2.2.1.6). Genes: ilvN (E6C64_07175, A0A4S4FNK2), E6C64_07180 (A0A4S4FQD7)
  2 pyruvate + H(+) = (2S)-2-acetolactate + CO2 [RHEA:25249]
Step 2 of 4: ketol-acid reductoisomerase (NADP(+)) (EC 1.1.1.86); ketol-acid reductoisomerase [NAD(P)(+)] (EC 1.1.1.383). Genes: ilvC (E6C64_07170, A0A4S4FMY5)
  (2R)-2,3-dihydroxy-3-methylbutanoate + NADP(+) = (2S)-2-acetolactate + NADPH + H(+) [RHEA:22068]
  (2R,3R)-2,3-dihydroxy-3-methylpentanoate + NADP(+) = (S)-2-ethyl-2-hydroxy-3-oxobutanoate + NADPH + H(+) [RHEA:13493]
Step 3 of 4: dihydroxy-acid dehydratase (EC 4.2.1.9). Genes: ilvD (E6C64_07185, A0A4S4FP81)
  (2R,3R)-2,3-dihydroxy-3-methylpentanoate = (S)-3-methyl-2-oxopentanoate + H2O [RHEA:27694]
  (2R)-2,3-dihydroxy-3-methylbutanoate = 3-methyl-2-oxobutanoate + H2O [RHEA:24809]
Step 4 of 4: branched-chain-amino-acid transaminase (EC 2.6.1.42). Genes: E6C64_07090 (A0A4S4FNK0)
  L-valine + 2-oxoglutarate = 3-methyl-2-oxobutanoate + L-glutamate [RHEA:24813]
  L-leucine + 2-oxoglutarate = 4-methyl-2-oxopentanoate + L-glutamate [RHEA:18321]
  L-isoleucine + 2-oxoglutarate = (S)-3-methyl-2-oxopentanoate + L-glutamate [RHEA:24801]

Pathway: L-valine biosynthesis (amino-acid biosynthesis) in Naasia lichenicola.
